Gluconeogenesis in Streptococcus uberis 0140J

Class: Carbohydrate biosynthesis. Proteins placed by automatic annotation (unreviewed entries).

Member: glucose-6-phosphate isomerase (EC 5.3.1.9). Genes: pgi (SUB1706, B9DVZ4)
  alpha-D-glucose 6-phosphate = beta-D-fructose 6-phosphate [RHEA:11816]
Member: triose-phosphate isomerase (EC 5.3.1.1). Genes: tpi (SUB0605, B9DRM0)
  D-glyceraldehyde 3-phosphate = dihydroxyacetone phosphate [RHEA:18585]
Member: phosphoenolpyruvate carboxykinase (ATP) (EC 4.1.1.49). Genes: SUB1583 (B9DVN0)
  oxaloacetate + ATP = phosphoenolpyruvate + ADP + CO2 [RHEA:18617]
Member: L-serine ammonia-lyase (EC 4.3.1.17). Genes: sdhB (SUB1848, B9DWD4)
  L-serine = pyruvate + NH4(+) [RHEA:19169]
